Phospholipid biosynthesis in Staphylothermus hellenicus DSM 12710

Genome GCF_000092465.1 (Crenarchaeota); 3 of 8 orthologous groups present.

- CdsA, CDP-diglyceride synthetase (COG0575; EC 2.7.7.41): SHELL_RS00900 (WP_245521866.1, 179 aa)
  a 1,2-diacyl-sn-glycero-3-phosphate + CTP + H(+) = a CDP-1,2-diacyl-sn-glycerol + diphosphate
- PgsA, Phosphatidylglycerophosphate synthase (COG0558; EC 2.7.8.5): SHELL_RS06225 (WP_013143575.1, 191 aa)
  a CDP-1,2-diacyl-sn-glycerol + sn-glycerol 3-phosphate = a 1,2-diacyl-sn-glycero-3-phospho-(1'-sn-glycero-3'-phosphate) + CMP + H(+)
- PgpB, Membrane-associated phospholipid phosphatase (COG0671; EC 3.1.3.27): SHELL_RS08785 (WP_013143700.1, 289 aa)
  a 1,2-diacyl-sn-glycero-3-phospho-(1'-sn-glycero-3'-phosphate) + H2O = a 1,2-diacyl-sn-glycero-3-phospho-(1'-sn-glycerol) + phosphate
Not found in this genome: PlsB (COG2937), PlsC (COG0204), Cls (COG1502), Psd (COG0688), PgpA (COG1267)
